L-threonine degradation via oxydo-reductase pathway in Streptomyces nodosus

Class: Amino-acid degradation. Proteins placed by automatic annotation (unreviewed entries).

Sub-pathway: glycine from L-threonine
Step 1 of 2: L-threonine 3-dehydrogenase (EC 1.1.1.103). Genes: tdh (SNOD_29240, A0A0B5DSS7)
  L-threonine + NAD(+) = (2S)-2-amino-3-oxobutanoate + NADH + H(+) [RHEA:13161]
Step 2 of 2: glycine C-acetyltransferase (EC 2.3.1.29). Genes: kbl (SNOD_29245, A0A0B5DU46)
  glycine + acetyl-CoA = (2S)-2-amino-3-oxobutanoate + CoA [RHEA:20736]
